Organism: Tsukamurella asaccharolytica. Proteins placed by automatic annotation (unreviewed entries).

Sub-pathway: sn-glycerol 3-phosphate from glycerol
Step 1 of 1: glycerol kinase (EC 2.7.1.30). Genes: glpK (FK529_12210, A0A5C5RAX1)
  glycerol + ATP = sn-glycerol 3-phosphate + ADP + H(+) [RHEA:21644]

Pathway: glycerol degradation via glycerol kinase pathway (polyol metabolism) in Tsukamurella asaccharolytica.
